Methylglyoxal degradation in Melopsittacus undulatus

Class: Secondary metabolite metabolism. Proteins placed by automatic annotation (unreviewed entries).

Sub-pathway: (R)-lactate from methylglyoxal
Step 1 of 2: lactoylglutathione lyase (EC 4.4.1.5). Genes: LOC101869982 (A0A8C6NAR7)
  (R)-S-lactoylglutathione = methylglyoxal + glutathione [RHEA:19069]
